Coenzyme A biosynthesis in Clostridium vincentii

Class: Cofactor biosynthesis. Proteins placed by automatic annotation (unreviewed entries).

Sub-pathway: CoA from (R)-pantothenate
Step 1 of 5: pantothenate kinase (EC 2.7.1.33). Genes: coaX (CLVI_31250, A0A2T0B864)
  (R)-pantothenate + ATP = (R)-4'-phosphopantothenate + ADP + H(+) [RHEA:16373]
Step 3 of 5: phosphopantothenoylcysteine decarboxylase (EC 4.1.1.36); phosphopantothenate--cysteine ligase (CTP) (EC 6.3.2.5). Genes: coaBC (CLVI_04350, A0A2T0BJW1)
  N-[(R)-4-phosphopantothenoyl]-L-cysteine + H(+) = (R)-4'-phosphopantetheine + CO2 [RHEA:16793]
  (R)-4'-phosphopantothenate + L-cysteine + CTP = N-[(R)-4-phosphopantothenoyl]-L-cysteine + CMP + diphosphate + H(+) [RHEA:19397]
Step 4 of 5: pantetheine-phosphate adenylyltransferase (EC 2.7.7.3). Genes: coaD (CLVI_04520, A0A2T0BJV0)
  (R)-4'-phosphopantetheine + ATP + H(+) = 3'-dephospho-CoA + diphosphate [RHEA:19801]
Step 5 of 5: dephospho-CoA kinase (EC 2.7.1.24). Genes: coaE (CLVI_09800, A0A2T0BI01)
  3'-dephospho-CoA + ATP = ADP + CoA + H(+) [RHEA:18245]
